Pdia3
Organism: Rattus norvegicus (translated from human by orthology)
Evidence: text mining, prediction, high-throughput screens or automatic expansion of pathway diagrams; not curated as such by hand
Identifier: A0A8I6A363

Text-mined or predicted regulation:
1. Transcription factors without a cited paper, each regulates transcription of Pdia3: A0A8I5ZMQ8, Ebf1 [ENCODE-proximal]